A KEGG organism pathway
Organism: Methanoculleus receptaculi (Prokaryotes > Archaea > Methanobacteriota > Methanoculleus)
The steps and any description are KEGG's general ones. This genome's genes are matched to them by orthology.

Genes
R6Y96_08725: phosphopyruvate hydratase [K01689; EC 4.2.1.11]
R6Y96_08490: DEAD/DEAH box helicase [K05592; EC 5.6.2.7]
R6Y96_07380: ATP-dependent DNA helicase RecQ [K03654; EC 5.6.2.4]
R6Y96_08755: RNase J family beta-CASP ribonuclease [K12574; EC 3.1.-.-]
dnaK (R6Y96_09300): molecular chaperone DnaK [K04043]
groL (R6Y96_00595): chaperonin GroEL [K04077; EC 5.6.1.7]
thsA (R6Y96_01480): thermosome subunit alpha [K04077; EC 5.6.1.7]
thsA (R6Y96_02195): thermosome subunit alpha [K04077; EC 5.6.1.7]

The pathway described above: RNA degradation - Methanoculleus receptaculi
KEGG pathway mrc03018
Class: Genetic Information Processing > Folding, sorting and degradation

The correct processing, quality control and turnover of cellular RNA molecules are critical to many aspects in the expression of genetic information. In eukaryotes, two major pathways of mRNA decay exist and both pathways are initiated by poly(A) shortening of the mRNA. In the 5' to 3' pathway, this is followed by decapping which then permits the 5' to 3' exonucleolytic degradation of transcripts. In the 3' to 5' pathway, the exosome, a large multisubunit complex, plays a key role. The exosome exists in archaeal cells, too. In bacteria, endoribonuclease E, a key enzyme involved in RNA decay and processing, organizes a protein complex called degradosome. RNase E or R interacts with the phosphate-dependent exoribonuclease polynucleotide phosphorylase, DEAD-box helicases, and additional factors in the RNA-degrading complex.
